# Cell cycle organisation > DNA replication > elongation > DNA-tracking platform

Organism: Secale cereale
Source: MapMan bin assignment (PLAZA 5.0)

Cell cycle organisation > DNA replication > elongation > DNA-tracking platform > sliding clamp protein (PCNA) (2):
GWHGASIY009533 GWHGASIY034187

Cell cycle organisation > DNA replication > elongation > DNA-tracking platform > PCNA sliding clamp loader complex (6):
- GWHGASIY010264
- GWHGASIY010629
- GWHGASIY028832
- GWHGASIY033390
- GWHGASIY040307
- GWHGASIY040308

Identifier: 13.2.3.4
Parent bin: Cell cycle organisation > DNA replication > elongation
Child terms with annotated genes: Cell cycle organisation > DNA replication > elongation > DNA-tracking platform > sliding clamp protein (PCNA) (2); Cell cycle organisation > DNA replication > elongation > DNA-tracking platform > PCNA sliding clamp loader complex (6)
